Organism: Fonsecaea monophora. Proteins placed by automatic annotation (unreviewed entries).

Sub-pathway: D-ribose 5-phosphate from beta-D-ribopyranose
Step 2 of 2: ribokinase (EC 2.7.1.15). Genes: AYO21_09434 (A0A177EWE1), AYO21_00706 (A0A177FM92)
  D-ribose + ATP = D-ribose 5-phosphate + ADP + H(+) [RHEA:13697]

Pathway: D-ribose degradation (carbohydrate metabolism) in Fonsecaea monophora.
